CTP biosynthesis via de novo pathway in Acetitomaculum ruminis DSM 5522

Class: Pyrimidine metabolism. Proteins placed by automatic annotation (unreviewed entries).

Sub-pathway: UDP from UMP (UMPK route)
Step 1 of 1: UMP kinase (EC 2.7.4.22). Genes: pyrH (SAMN05216249_12218, A0A1I1A8D5)
  UMP + ATP = UDP + ADP [RHEA:24400]

Sub-pathway: CTP from UDP
Step 2 of 2: CTP synthase (glutamine hydrolyzing) (EC 6.3.4.2). Genes: pyrG (SAMN05216249_10835, A0A1I0XYH9)
  UTP + L-glutamine + ATP + H2O = CTP + L-glutamate + ADP + phosphate + 2 H(+) [RHEA:26426]
  UTP + NH4(+) + ATP = CTP + ADP + phosphate + 2 H(+) [RHEA:16597]
  L-glutamine + H2O = L-glutamate + NH4(+) [RHEA:15889]
